One subsystem of EMBL GEMs Spirosoma endophyticum DSM 26130, a genome-scale metabolic model of Spirosoma endophyticum DSM 26130: 42 reactions and 24 genes.
The model file names no subsystems; reactions are grouped by the subsystem or pathway that their identifiers have in BiGG, VMH, KEGG or MetaCyc, so a group may be only a fragment of its pathway.

- Acetoacetate [extracellular space] + H+ [extracellular space] ⇌ Acetoacetate [cytosol] + H+ [cytosol]. Acetoacetate transport via proton symport, no gene assigned.
- Acetaldehyde [extracellular space] ⇌ Acetaldehyde [cytosol]. Acetaldehyde reversible transport, spontaneous (no gene).
- N-Acetylneuraminate [extracellular space] + H+ [extracellular space] → N-Acetylneuraminate [cytosol] + H+ [cytosol]. N-acetylneuraminate proton symport, encoded by WP_093827042.1.
- Adenine [extracellular space] + H+ [extracellular space] → Adenine [cytosol] + H+ [cytosol]. Adenine transport in via proton symport, encoded by WP_093822516.1.
- D Arabinose [extracellular space] ⇌ D Arabinose [cytosol]. D arabinose reversible transport, no gene assigned.
- L-Arginine [extracellular space] + H+ [extracellular space] → L-Arginine [cytosol] + H+ [cytosol]. L arganine reversible transport via proton symport, encoded by WP_093825391.1.
- L-Arginine [extracellular space] ⇌ L-Arginine [cytosol]. ARGtiDF, encoded by WP_093832781.1.
- Benzoate [extracellular space] ⇌ Benzoate [cytosol]. Benzoate transport (diffusion), spontaneous (no gene).
- CO2 [extracellular space] ⇌ CO2 [cytosol]. CO2 transporter via diffusion, spontaneous (no gene).
- Deoxyadenosine [extracellular space] + H+ [extracellular space] → Deoxyadenosine [cytosol] + H+ [cytosol]. Deoxyadenosine transport in via proton symport, encoded by WP_093823921.1.
- Deoxycytidine [extracellular space] + H+ [extracellular space] → Deoxycytidine [cytosol] + H+ [cytosol]. Deoxycytidine transport in via proton symport, encoded by WP_093823921.1.
- ATP [cytosol] + H2O [cytosol] + Deoxyribose [extracellular space] → ADP [cytosol] + H+ [cytosol] + Phosphate [cytosol] + Deoxyribose [cytosol]. Deoxyribose transport via ABC system, no gene assigned.
- Deoxyuridine [extracellular space] + H+ [extracellular space] → Deoxyuridine [cytosol] + H+ [cytosol]. Deoxyuridine transport in via proton symport, encoded by WP_093823921.1.
- L-Fucose [extracellular space] + H+ [extracellular space] ⇌ L-Fucose [cytosol] + H+ [cytosol]. L-fucose transport via proton symport, encoded by WP_093826802.1.
- D-Glucose [extracellular space] + H+ [extracellular space] → D-Glucose [cytosol] + H+ [cytosol]. D-glucose transport in via proton symport, encoded by WP_093831369.1.
- D-Glyceraldehyde [extracellular space] ⇌ D-Glyceraldehyde [cytosol]. Glyceraldehyde facilitated diffusion, encoded by WP_093824356.1.
- Glycolate [extracellular space] + H+ [extracellular space] ⇌ Glycolate [cytosol] + H+ [cytosol]. Glycolate transport via proton symport, reversible, encoded by WP_093832490.1.
- Glycerol [cytosol] ⇌ Glycerol [extracellular space]. Glycerol transport via channel, encoded by WP_093824356.1.
- Reduced glutathione [extracellular space] → Reduced glutathione [cytosol]. Glutathione transport, no gene assigned.
- Guanine [extracellular space] + H+ [extracellular space] → Guanine [cytosol] + H+ [cytosol]. Guanine reversible transport via proton symport, encoded by WP_093822516.1.
- H2O [extracellular space] ⇌ H2O [cytosol]. H2O transport via diffusion, encoded by WP_093825879.1 (can also be spontaneous).
- Hydrogen sulfide [extracellular space] ⇌ Hydrogen sulfide [cytosol]. H2St, spontaneous (no gene).
- H+ [extracellular space] + L-Idonate [extracellular space] ⇌ H+ [cytosol] + L-Idonate [cytosol]. L-idonate transport via proton symport, reversible (EC 3.6.3), encoded by WP_093824474.1.
- H+ [extracellular space] + Potassium [extracellular space] → H+ [cytosol] + Potassium [cytosol]. Potassium reversible transport  via proton symport, encoded by WP_093824655.1 or WP_093828284.1.
- H+ [extracellular space] + Lactose [extracellular space] ⇌ H+ [cytosol] + Lactose [cytosol]. Lactose transport via proton symport, no gene assigned.
- H+ [extracellular space] + L-Lactate [extracellular space] ⇌ H+ [cytosol] + L-Lactate [cytosol]. L lactate reversible transport via proton symport, encoded by WP_093827036.1 or WP_093832490.1.
- L-Lysine [extracellular space] ⇌ L-Lysine [cytosol]. LYStiDF, encoded by WP_093832781.1.
- Sodium [cytosol] + H+ [extracellular space] → H+ [cytosol] + Sodium [extracellular space]. Sodium proton antiporter  HNA is 11, encoded by WP_093830565.1 or WP_093830883.1.
- Ammonium [extracellular space] ⇌ Ammonium [cytosol]. Ammonia reversible transport, encoded by WP_093831305.1 (can also be spontaneous).
- Nitric oxide [extracellular space] ⇌ Nitric oxide [cytosol]. NO transport (diffusion), no gene assigned.
- O2 [extracellular space] ⇌ O2 [cytosol]. O2 transport  diffusion, spontaneous (no gene).
- H+ [extracellular space] + Phosphate [extracellular space] ⇌ H+ [cytosol] + Phosphate [cytosol]. Phosphate reversible transport via symport, encoded by WP_093828042.1.
- H+ [extracellular space] + L-Proline [extracellular space] ⇌ H+ [cytosol] + L-Proline [cytosol]. L proline reversible transport via proton symport, encoded by WP_093829902.1 or WP_093831347.1.
- Sodium [extracellular space] + L-Proline [extracellular space] → Sodium [cytosol] + L-Proline [cytosol]. Na+/Proline-L symporter, encoded by WP_093827233.1 or WP_093831347.1.
- H+ [extracellular space] + Pyruvate [extracellular space] ⇌ H+ [cytosol] + Pyruvate [cytosol]. Pyruvate transport in via proton symport, encoded by WP_093827036.1.
- Spermidine [cytosol] + H+ [extracellular space] → H+ [cytosol] + Spermidine [extracellular space]. Spermidine transport out via proton antiport, encoded by WP_093827888.1.
- H+ [extracellular space] + Succinate [extracellular space] ⇌ H+ [cytosol] + Succinate [cytosol]. Succinate transport via proton symport, encoded by WP_093824661.1.
- H+ [extracellular space] + Thiamin [extracellular space] → H+ [cytosol] + Thiamin [cytosol]. Thiamine transport in via proton symport, no gene assigned.
- Urea [extracellular space] ⇌ Urea [cytosol]. Urea transport via facilitate diffusion, encoded by WP_093824356.1.
- H+ [extracellular space] + Uridine [extracellular space] → H+ [cytosol] + Uridine [cytosol]. Uridine transport in via proton symport, encoded by WP_093823921.1.
- Ornithine [extracellular space] ⇌ Ornithine [cytosol]. Ornithine transport via diffusion, encoded by WP_093832781.1.
- Ornithine [cytosol] + Putrescine [extracellular space] ⇌ Putrescine [cytosol] + Ornithine [extracellular space]. Putrescine/ornithine antiporter, encoded by WP_093828931.1.

Subsystem: Transport, extracellular